Membrane Lipid Metabolism in Aestuariibacter aggregatus CGMCC 1 8995
Subsystem of EMBL GEMs Aestuariibacter aggregatus CGMCC 1 8995, a genome-scale metabolic model of Aestuariibacter aggregatus CGMCC 1 8995. It holds 58 reactions and 32 genes.
The model file names no subsystems; reactions are grouped by the subsystem or pathway that their identifiers have in BiGG, VMH, KEGG or MetaCyc, so a group may be only a fragment of its pathway.

reaction | equation | compartment | EC | gene rule | PMID
ACOAD1f: Acyl-CoA dehydrogenase (butanoyl-CoA) | Butanoyl-CoA + FAD ⇌ Crotonoyl-CoA + FADH2 | cytosol | 1.3.99.3 | WP_073316573.1 or WP_073319632.1 or WP_073320553.1 or WP_073321237.1 or WP_073323486.1 or WP_073323488.1 or WP_073324633.1 | -
ECOAH1: 3-hydroxyacyl-CoA dehydratase (3-hydroxybutanoyl-CoA) | (S)-3-Hydroxybutanoyl-CoA ⇌ Crotonoyl-CoA + H2O | cytosol | 4.2.1.55 | WP_073323478.1 or WP_073325055.1 or WP_073325410.1 | -
ACOAD2f: Acyl-CoA dehydrogenase (hexanoyl-CoA) | FAD + Hexanoyl-CoA (n-C6:0CoA) ⇌ FADH2 + Trans-Hex-2-enoyl-CoA | cytosol | 1.3.99.3 | WP_073316573.1 or WP_073319632.1 or WP_073320553.1 or WP_073321237.1 or WP_073323486.1 or WP_073323488.1 or WP_073324633.1 | -
ECOAH2: 3-hydroxyacyl-CoA dehydratase (3-hydroxyhexanoyl-CoA) | (S)-3-Hydroxyhexanoyl-CoA ⇌ H2O + Trans-Hex-2-enoyl-CoA | cytosol | 4.2.1.74 | WP_073325055.1 or WP_073325410.1 | -
ACOAD3f: Acyl-CoA dehydrogenase (octanoyl-CoA) | FAD + Octanoyl-CoA (n-C8:0CoA) ⇌ FADH2 + Trans-Oct-2-enoyl-CoA | cytosol | 1.3.99.3 | WP_073316573.1 or WP_073319632.1 or WP_073320553.1 or WP_073321237.1 or WP_073323486.1 or WP_073323488.1 or WP_073324633.1 | -
ECOAH3: 3-hydroxyacyl-CoA dehydratase (3-hydroxyoctanoyl-CoA) | (S)-3-Hydroxyoctanoyl-CoA ⇌ H2O + Trans-Oct-2-enoyl-CoA | cytosol | 4.2.1.74 | WP_073325055.1 or WP_073325410.1 | -
ACOAD5f: Acyl-CoA dehydrogenase (dodecanoyl-CoA) | Dodecanoyl-CoA (n-C12:0CoA) + FAD → Trans-Dodec-2-enoyl-CoA + FADH2 | cytosol | 1.3.99.3 | WP_073316573.1 or WP_073319632.1 or WP_073320553.1 or WP_073321237.1 or WP_073323486.1 or WP_073323488.1 or WP_073324633.1 | -
ECOAH5: 3-hydroxyacyl-CoA dehydratase (3-hydroxydodecanoyl-CoA) | (S)-3-Hydroxydodecanoyl-CoA ⇌ Trans-Dodec-2-enoyl-CoA + H2O | cytosol | 4.2.1.74 | WP_073325055.1 or WP_073325410.1 | -
ACOAD6f: Acyl-CoA dehydrogenase (tetradecanoyl-CoA) | FAD + Tetradecanoyl-CoA (n-C14:0CoA) ⇌ FADH2 + Trans-Tetradec-2-enoyl-CoA | cytosol | 1.3.99.3 | WP_073316573.1 or WP_073319632.1 or WP_073320553.1 or WP_073321237.1 or WP_073323486.1 or WP_073323488.1 or WP_073324633.1 | -
CTECOAI6: 3-cis-2-trans-enoyl-CoA isomerase | Tetradecenoyl-CoA (n-C14:1CoA) ⇌ Trans-Tetradec-2-enoyl-CoA | cytosol | 5.3.3.8 | WP_073317849.1 or WP_073325410.1 | -
ECOAH6: 3-hydroxyacyl-CoA dehydratase (3-hydroxytetradecanoyl-CoA) | (S)-3-Hydroxytetradecanoyl-CoA ⇌ H2O + Trans-Tetradec-2-enoyl-CoA | cytosol | 4.2.1.74 | WP_073325055.1 or WP_073325410.1 | -
ACOAD8f: Acyl-CoA dehydrogenase (octadecanoyl-CoA) | FAD + Stearoyl-CoA (n-C18:0CoA) ⇌ FADH2 + Trans-Octadec-2-enoyl-CoA | cytosol | - | WP_073316573.1 or WP_073320553.1 or WP_073321237.1 or WP_073323486.1 or WP_073323488.1 or WP_073324633.1 | -
CTECOAI8: 3-cis-2-trans-enoyl-CoA isomerase | Octadecenoyl-CoA (n-C18:1CoA) ⇌ Trans-Octadec-2-enoyl-CoA | cytosol | 5.3.3.8 | WP_073317849.1 or WP_073325410.1 | -
ECOAH8: 3-hydroxyacyl-CoA dehydratase (3-hydroxyoctadecanoyl-CoA) | (S)-3-Hydroxyoctadecanoyl-CoA ⇌ H2O + Trans-Octadec-2-enoyl-CoA | cytosol | 4.2.1.134 | WP_073325055.1 or WP_073325410.1 | -
CTECOAI7: 3-cis-2-trans-enoyl-CoA isomerase | Hexadecenoyl-CoA (n-C16:1CoA) ⇌ Trans-Hexadec-2-enoyl-CoA | cytosol | 5.3.3.8 | WP_073317849.1 or WP_073325410.1 | -
ACOAD7f: Acyl-CoA dehydrogenase (hexadecanoyl-CoA) | FAD + Palmitoyl-CoA (n-C16:0CoA) ⇌ FADH2 + Trans-Hexadec-2-enoyl-CoA | cytosol | 1.3.99.3 | WP_073316573.1 or WP_073319632.1 or WP_073320553.1 or WP_073321237.1 or WP_073323486.1 or WP_073323488.1 or WP_073324633.1 | -
ECOAH7: 3-hydroxyacyl-CoA dehydratase (3-hydroxyhexadecanoyl-CoA) | (S)-3-Hydroxyhexadecanoyl-CoA ⇌ H2O + Trans-Hexadec-2-enoyl-CoA | cytosol | 4.2.1.74 | WP_073325055.1 or WP_073325410.1 | -
ACACT1r: Acetyl-CoA C-acetyltransferase | 2 Acetyl-CoA ⇌ Acetoacetyl-CoA + CoA | cytosol | 2.3.1.9 | WP_073323476.1 or WP_073323498.1 or WP_073325056.1 or WP_073325409.1 | -
HACD1: 3-hydroxyacyl-CoA dehydrogenase (acetoacetyl-CoA) | Acetoacetyl-CoA + H+ + NADH ⇌ (S)-3-Hydroxybutanoyl-CoA + NAD+ | cytosol | 1.1.1.35 | WP_073325055.1 or WP_073325410.1 | -
HACD1i: 3-hydroxyacyl-CoA dehydrogenase (acetoacetyl-CoA) | (S)-3-Hydroxybutanoyl-CoA + NAD+ → Acetoacetyl-CoA + H+ + NADH | cytosol | 1.1.1.35 | WP_073317849.1 or WP_073321475.1 or WP_073323478.1 or WP_073325055.1 or WP_073325410.1 | -
KAT1: 3-ketoacyl-CoA thiolase | Acetoacetyl-CoA + CoA → 2 Acetyl-CoA | cytosol | 2.3.1.9 | WP_073324770.1 or WP_073325056.1 or WP_073325409.1 | -
ACACT2r: Acetyl-CoA C-acyltransferase (butanoyl-CoA) (r) | Acetyl-CoA + Butanoyl-CoA ⇌ 3-Oxohexanoyl-CoA + CoA | cytosol | 2.3.1.9 | WP_073325056.1 or WP_073325409.1 | -
HACD2: 3-hydroxyacyl-CoA dehydrogenase (3-oxohexanoyl-CoA) | 3-Oxohexanoyl-CoA + H+ + NADH ⇌ (S)-3-Hydroxyhexanoyl-CoA + NAD+ | cytosol | 1.1.1.35 | WP_073325055.1 or WP_073325410.1 | -
HACD2i: 3-hydroxyacyl-CoA dehydrogenase (3-oxohexanoyl-CoA) | (S)-3-Hydroxyhexanoyl-CoA + NAD+ → 3-Oxohexanoyl-CoA + H+ + NADH | cytosol | 1.1.1.35 | WP_073317849.1 or WP_073321475.1 or WP_073325055.1 or WP_073325410.1 | -
ACACT3r: Acetyl-CoA C-acyltransferase (hexanoyl-CoA) (r) | Acetyl-CoA + Hexanoyl-CoA (n-C6:0CoA) ⇌ 3-Oxooctanoyl-CoA + CoA | cytosol | 2.3.1.9 | WP_073325056.1 or WP_073325409.1 | -
HACD3: 3-hydroxyacyl-CoA dehydrogenase (3-oxooctanoyl-CoA) | 3-Oxooctanoyl-CoA + H+ + NADH ⇌ (S)-3-Hydroxyoctanoyl-CoA + NAD+ | cytosol | 1.1.1.35 | WP_073325055.1 or WP_073325410.1 | -
HACD3i: 3-hydroxyacyl-CoA dehydrogenase (3-oxooctanoyl-CoA) | (S)-3-Hydroxyoctanoyl-CoA + NAD+ → 3-Oxooctanoyl-CoA + H+ + NADH | cytosol | 1.1.1.35 | WP_073317849.1 or WP_073321475.1 or WP_073325055.1 or WP_073325410.1 | -
ACACT4r: Acetyl-CoA C-acyltransferase (octanoyl-CoA) (r) | Acetyl-CoA + Octanoyl-CoA (n-C8:0CoA) ⇌ 3-Oxodecanoyl-CoA + CoA | cytosol | 2.3.1.9 | WP_073325056.1 or WP_073325409.1 | -
HACD4: 3-hydroxyacyl-CoA dehydrogenase (3-oxodecanoyl-CoA) | 3-Oxodecanoyl-CoA + H+ + NADH ⇌ (S)-3-Hydroxydecanoyl-CoA + NAD+ | cytosol | 1.1.1.35 | WP_073325055.1 or WP_073325410.1 | -
ECOAH4: 3-hydroxyacyl-CoA dehydratase (3-hydroxydecanoyl-CoA) | (S)-3-Hydroxydecanoyl-CoA ⇌ Trans-Dec-2-enoyl-CoA + H2O | cytosol | 4.2.1.74 | WP_073325055.1 or WP_073325410.1 | -
ACOAD4f: Acyl-CoA dehydrogenase (decanoyl-CoA) | Decanoyl-CoA (n-C10:0CoA) + FAD ⇌ Trans-Dec-2-enoyl-CoA + FADH2 | cytosol | 1.3.99.3 | WP_073316573.1 or WP_073319632.1 or WP_073320553.1 or WP_073321237.1 or WP_073323486.1 or WP_073323488.1 or WP_073324633.1 | -
HACD4i: 3-hydroxyacyl-CoA dehydrogenase (3-oxodecanoyl-CoA) | (S)-3-Hydroxydecanoyl-CoA + NAD+ → 3-Oxodecanoyl-CoA + H+ + NADH | cytosol | 1.1.1.35 | WP_073317849.1 or WP_073321475.1 or WP_073325055.1 or WP_073325410.1 | -
ACACT6r: Acetyl-CoA C-acyltransferase (dodecanoyl-CoA) (r) | Acetyl-CoA + Dodecanoyl-CoA (n-C12:0CoA) ⇌ 3-Oxotetradecanoyl-CoA + CoA | cytosol | 2.3.1.9 | WP_073325056.1 or WP_073325409.1 | -
HACD6: 3-hydroxyacyl-CoA dehydrogenase (3-oxotetradecanoyl-CoA) | 3-Oxotetradecanoyl-CoA + H+ + NADH ⇌ (S)-3-Hydroxytetradecanoyl-CoA + NAD+ | cytosol | 1.1.1.35 | WP_073325055.1 or WP_073325410.1 | -
HACD6i: 3-hydroxyacyl-CoA dehydrogenase (3-oxotetradecanoyl-CoA) | (S)-3-Hydroxytetradecanoyl-CoA + NAD+ → 3-Oxotetradecanoyl-CoA + H+ + NADH | cytosol | 1.1.1.35 | WP_073317849.1 or WP_073321475.1 or WP_073325055.1 or WP_073325410.1 | -
ACACT7r: Acetyl-CoA C-acyltransferase (tetradecanoyl-CoA) (r) | Acetyl-CoA + Tetradecanoyl-CoA (n-C14:0CoA) ⇌ 3-Oxohexadecanoyl-CoA + CoA | cytosol | 2.3.1.9 | WP_073325056.1 or WP_073325409.1 | -
HACD7: 3-hydroxyacyl-CoA dehydrogenase (3-oxohexadecanoyl-CoA) | 3-Oxohexadecanoyl-CoA + H+ + NADH ⇌ (S)-3-Hydroxyhexadecanoyl-CoA + NAD+ | cytosol | 1.1.1.35 | WP_073325055.1 or WP_073325410.1 | -
HACD7i: 3-hydroxyacyl-CoA dehydrogenase (3-oxohexadecanoyl-CoA) | (S)-3-Hydroxyhexadecanoyl-CoA + NAD+ → 3-Oxohexadecanoyl-CoA + H+ + NADH | cytosol | 1.1.1.35 | WP_073317849.1 or WP_073321475.1 or WP_073325055.1 or WP_073325410.1 | -
ACACT8r: Acetyl-CoA acyltransferase (hexadecanoyl-CoA), (r) | 3-Oxooctadecanoyl-CoA + CoA ⇌ Acetyl-CoA + Palmitoyl-CoA (n-C16:0CoA) | cytosol | - | WP_073325056.1 or WP_073325409.1 | -
ACCOAC: Acetyl-CoA carboxylase | Acetyl-CoA + ATP + Bicarbonate → ADP + H+ + Malonyl-CoA + Phosphate | cytosol | 6.4.1.2 | WP_073317864.1 and WP_073317867.1 and WP_073319277.1 and WP_073322190.1 | -
MCOATA: Malonyl-CoA-ACP transacylase | Acyl carrier protein + Malonyl-CoA ⇌ CoA + Malonyl-[acyl-carrier protein] | cytosol | 2.3.1.86 | WP_073324724.1 or (WP_018981476.1 and WP_073324724.1) | -
C161SN: Fatty acid biosynthesis (n-C16:1) | Acetoacetyl-ACP + 19 H+ + 6 Malonyl-[acyl-carrier protein] + 13 NADPH → 6 Acyl carrier protein + 6 CO2 + 7 H2O + Cis-hexadec-9-enoyl-[acyl-carrier protein] (n-C16:1) + 13 NADP+ | cytosol | - | - | -
ACOATA: Acetyl-CoA ACP transacylase | Acyl carrier protein + Acetyl-CoA ⇌ Acetyl-ACP + CoA | cytosol | 2.3.1.86 | WP_073322211.1 or WP_073324725.1 or (WP_018981476.1 and WP_073324725.1) | -
KAS14: Beta-ketoacyl-ACP synthase | Acetyl-ACP + H+ + Malonyl-[acyl-carrier protein] → Acyl carrier protein + Acetoacetyl-ACP + CO2 | cytosol | 2.3.1.86 | WP_073322211.1 or WP_073324722.1 | -
PASYN_EC: Phosphatidic acid synthase (Ecoli) | Glycerol 3-phosphate + 0.14 Cis-hexadec-9-enoyl-[acyl-carrier protein] (n-C16:1) + 0.04 Myristoyl-ACP (n-C14:0ACP) + Cis-octadec-11-enoyl-[acyl-carrier protein] (n-C18:1) + 0.72 Palmitoyl-ACP (n-C16:0ACP) + 0.1 Cis-tetradec-7-enoyl-[acyl-carrier protein] (n-C14:1) → 2 Acyl carrier protein + 0.02 Phosphatidate (E.coli) | cytosol | - | WP_073318113.1 and WP_073323608.1 | -
DASYN_EC: CDP-Diacylglycerol synthetase (Ecoli) | CTP + H+ + 0.02 Phosphatidate (E.coli) ⇌ Diphosphate + 0.02 CDPdiacylglycerol (E coli) | cytosol | - | WP_073319316.1 | -
PGSA_EC: Phosphatidylglycerol synthase (Ecoli) | Glycerol 3-phosphate + 0.02 CDPdiacylglycerol (E coli) ⇌ CMP + H+ + 0.02 Phosphatidylglycerophosphate (Ecoli) | cytosol | - | - | -
PGPP_EC: Phosphatidylglycerol phosphate phosphatase (Ecoli) | H2O + 0.02 Phosphatidylglycerophosphate (Ecoli) → Phosphate + 0.02 Phosphatidylglycerol (Ecoli) | cytosol | 3.1.3.27 | WP_073322914.1 | -
PSSA_EC: Phosphatidylserine syntase (Ecoli) | L-Serine + 0.02 CDPdiacylglycerol (E coli) ⇌ CMP + H+ + 0.02 Phosphatidylserine (Ecoli) | cytosol | - | - | -
PSD_EC: Phosphatidylserine decarboxylase (Ecoli) | H+ + 0.02 Phosphatidylserine (Ecoli) → CO2 + 0.02 Phosphatidylethanolamine (ecoli) | cytosol | 4.1.1.65 | WP_073324348.1 | -
KAS15: Beta-ketoacyl-ACP synthase (2) | Acetyl-CoA + H+ + Malonyl-[acyl-carrier protein] → Acetoacetyl-ACP + CO2 + CoA | cytosol | 2.3.1.180 | WP_073324725.1 | -
KAS16: 3-hydroxy-myristoyl-ACP synthesis | Dodecanoyl-ACP (n-C12:0ACP) + 2 H+ + Malonyl-[acyl-carrier protein] + NADPH → (R)-3-Hydroxytetradecanoyl-[acyl-carrier protein] + Acyl carrier protein + CO2 + NADP+ | cytosol | - | (WP_073322211.1 and WP_073324723.1) or (WP_073324722.1 and WP_073324723.1) | -
MACPD: Malonyl-ACP decarboxylase | H+ + Malonyl-[acyl-carrier protein] → Acetyl-ACP + CO2 | cytosol | 4.1.1.87 | WP_073322211.1 | -
ACACT5r: Acetyl-CoA C-acyltransferase (decanoyl-CoA) (r) | 3-Oxododecanoyl-CoA + CoA → Acetyl-CoA + Decanoyl-CoA (n-C10:0CoA) | cytosol | 2.3.1.9 | WP_073325056.1 or WP_073325409.1 | -
HACD5: 3-hydroxyacyl-CoA dehydrogenase (3-oxododecanoyl-CoA) | 3-Oxododecanoyl-CoA + H+ + NADH ⇌ (S)-3-Hydroxydodecanoyl-CoA + NAD+ | cytosol | 1.1.1.35 | WP_073325055.1 or WP_073325410.1 | -
HACD5i: 3-hydroxyacyl-CoA dehydrogenase (3-oxododecanoyl-CoA) | (S)-3-Hydroxydodecanoyl-CoA + NAD+ → 3-Oxododecanoyl-CoA + H+ + NADH | cytosol | 1.1.1.35 | WP_073317849.1 or WP_073321475.1 or WP_073325055.1 or WP_073325410.1 | -
HACD8: 3-hydroxyacyl-CoA dehydrogenase (3-oxooctadecanoyl-CoA), peroxisomal | 3-Oxooctadecanoyl-CoA + H+ + NADH ⇌ (S)-3-Hydroxyoctadecanoyl-CoA + NAD+ | cytosol | 1.1.1.35 | WP_073325055.1 or WP_073325410.1 | -
HACD8i: 3-hydroxyacyl-CoA dehydrogenase (3-oxooctadecanoyl-CoA) | (S)-3-Hydroxyoctadecanoyl-CoA + NAD+ → 3-Oxooctadecanoyl-CoA + H+ + NADH | cytosol | 1.1.1.35 | WP_073317849.1 or WP_073325055.1 or WP_073325410.1 | -

Genes: WP_073323476.1, WP_073323498.1, WP_073325056.1, WP_073325409.1, WP_073317864.1, WP_073317867.1, WP_073319277.1, WP_073322190.1, WP_073316573.1, WP_073319632.1, WP_073320553.1, WP_073321237.1, WP_073323486.1, WP_073323488.1, WP_073324633.1, WP_073322211.1, WP_073324725.1, WP_018981476.1, WP_073317849.1, WP_073325410.1, WP_073319316.1, WP_073323478.1, WP_073325055.1, WP_073321475.1, WP_073324722.1, WP_073324723.1, WP_073324770.1, WP_073324724.1, WP_073318113.1, WP_073323608.1, WP_073322914.1, WP_073324348.1